Pathway: Starch and sucrose metabolism - Sphingobium indicum UT26S
KEGG pathway sjp00500
Organism: Sphingobium indicum UT26S (Prokaryotes > Bacteria > Alphaproteobacteria > Sphingobium)
Projected from a reference pathway through KEGG orthologs, so not all of it need apply to this organism.
Class: Metabolism > Carbohydrate metabolism

Glycogen biosynthesis, glucose-1P => glycogen/starch (module M00854, complete in this genome)
(1) D-Glucose 1-phosphate => UDP-glucose. UTP + D-Glucose 1-phosphate <=> Diphosphate + UDP-glucose (R00289, EC 2.7.7.9). Catalysed by UTP--glucose-1-phosphate uridylyltransferase: galU (SJA_C1-02460).
(2) UDP-glucose => Amylose. UDP-glucose + Amylose <=> UDP + Amylose (R00292, EC 2.4.1.11). Catalysed by glycogen synthase: SJA_C1-07480.
(3) From the substrate of step 1: D-Glucose 1-phosphate => ADP-glucose. ATP + D-Glucose 1-phosphate <=> Diphosphate + ADP-glucose (R00948, EC 2.7.7.27). Catalysed by glucose-1-phosphate adenylyltransferase: glgC (SJA_C1-21950).
(4) ADP-glucose => Amylose. ADP-glucose + Amylose <=> ADP + Amylose (R02421, EC 2.4.1.21). Catalysed by starch synthase: glgA (SJA_C1-21940).
(5) Amylose <=> Starch (R02110, EC 2.4.1.18). Catalysed by 1,4-alpha-glucan branching enzyme: glgB (SJA_C1-21960).

Glycogen degradation, glycogen => glucose-6P (module M00855, partly present)
(1) Starch => D-Glucose 1-phosphate. Starch + Orthophosphate <=> Amylose + D-Glucose 1-phosphate (R02111, EC 2.4.1.1). Catalysed by glycogen phosphorylase: glgP (SJA_C1-21970); glycogen debranching enzyme: glgX (SJA_C1-21930).
(2) D-Glucose 1-phosphate <=> D-Glucose 6-phosphate (R08639, EC 5.4.2.2). Catalysed by phosphoglucomutase: pgm (SJA_C1-17850).

Further reactions
  D-Glucose => D-Glucose 6-phosphate. ATP + D-Glucose <=> ADP + D-Glucose 6-phosphate (R00299, EC 2.7.1.2). Catalysed by glucokinase: glk (SJA_C1-20880).
  D-Glucose 6-phosphate <=> D-Fructose 6-phosphate (R00771, EC 5.3.1.9). Catalysed by glucose-6-phosphate isomerase: pgi (SJA_C1-17100).
  UDP-glucose + D-Glucose 6-phosphate => alpha,alpha'-Trehalose 6-phosphate. UDP-glucose + alpha-D-Glucose 6-phosphate <=> UDP + alpha,alpha'-Trehalose 6-phosphate (R02737, EC 2.4.1.15). Catalysed by trehalose 6-phosphate synthase: otsA (SJA_C1-14720).
  alpha,alpha'-Trehalose 6-phosphate => alpha,alpha-Trehalose. alpha,alpha'-Trehalose 6-phosphate + H2O <=> alpha,alpha-Trehalose + Orthophosphate (R02778, EC 3.1.3.12). Catalysed by trehalose 6-phosphate phosphatase: otsB (SJA_C1-14740).
  Cellobiose => D-Glucose. Cellobiose + H2O <=> 2 D-Glucose (R00306, EC 3.2.1.21). Catalysed by beta-glucosidase: bglX (SJA_C1-08060), SJA_C2-02260, bglX (SJA_C2-02490), SJA_C2-02500, bglX (SJA_C2-03450), bglX (SJA_C2-03460).
  Cellulose => Cellodextrin. Cellulose + H2O <=> Cellulose + Cellodextrin (R11307, EC 3.2.1.4). Catalysed by endoglucanase: SJA_C2-02020.
  Cellodextrin => Cellobiose + D-Glucose. Cellodextrin + (n-2) H2O <=> (n-2) D-Glucose + Cellobiose (R02887, EC 3.2.1.21). Catalysed by beta-glucosidase: bglX, SJA_C2-02260, SJA_C2-02500.
  Cellodextrin <=> Cellobiose (R11308, EC 3.2.1.4). Catalysed by endoglucanase: SJA_C2-02020.
  Maltose => D-Glucose. Maltose + H2O <=> 2 D-Glucose (R00028, EC 3.2.1.20). Catalysed by alpha-glucosidase: malZ (SJA_C1-11350).
  Sucrose => D-Glucose + D-Fructose. Sucrose + H2O <=> D-Fructose + D-Glucose (R00801, EC 3.2.1.20). Catalysed by alpha-glucosidase: malZ.
  D-Fructose => D-Fructose 6-phosphate. ATP + D-Fructose <=> ADP + D-Fructose 6-phosphate (R00760, EC 2.7.1.4). Catalysed by fructokinase: scrK (SJA_C1-30450).
  UDP-glucose => Cellulose. UDP-glucose + Cellulose <=> UDP + Cellulose (R02889, EC 2.4.1.12). Catalysed by cellulose synthase (UDP-forming): SJA_C2-05450.
  beta-D-Glucoside => D-Glucose. beta-D-Glucoside + H2O <=> D-Glucose + ROH (R03527, EC 3.2.1.21). Catalysed by beta-glucosidase: bglX, SJA_C2-02260, SJA_C2-02500.

Modules complete in this genome
  Glycogen biosynthesis, glucose-1P => glycogen/starch (M00854)
